A KEGG organism pathway
Organism: Acididesulfobacillus acetoxydans (Prokaryotes > Bacteria > Clostridia > Acididesulfobacillus)
The steps and any description are KEGG's general ones. This genome's genes are matched to them by orthology.

[Reaction sequence 1 (genes listed for only part of it)]
Step 1: D-Glucose 1-phosphate => UDP-glucose. UTP + D-Glucose 1-phosphate <=> Diphosphate + UDP-glucose (R00289, EC 2.7.7.9). Catalysed by UTP--glucose-1-phosphate uridylyltransferase: DEACI_0267.
Step 2: UDP-glucose => Amylose. Reaction R00292. No gene is listed for this step.
Step 3: From the substrate of step 1: D-Glucose 1-phosphate => ADP-glucose. ATP + D-Glucose 1-phosphate <=> Diphosphate + ADP-glucose (R00948, EC 2.7.7.27). Catalysed by glucose-1-phosphate adenylyltransferase: DEACI_3461, DEACI_3462.
Step 4: ADP-glucose => Amylose. ADP-glucose + Amylose <=> ADP + Amylose (R02421, EC 2.4.1.21). Catalysed by starch synthase: DEACI_3460.
Step 5: Amylose <=> Starch (R02110, EC 2.4.1.18). Catalysed by 1,4-alpha-glucan branching enzyme: DEACI_3464.

[Reaction sequence 2]
Step 1: Starch => D-Glucose 1-phosphate. Starch + Orthophosphate <=> Amylose + D-Glucose 1-phosphate (R02111, EC 2.4.1.1). Catalysed by glycogen phosphorylase: DEACI_3463.
Step 2: D-Glucose 1-phosphate <=> D-Glucose 6-phosphate (R08639, EC 5.4.2.2). Catalysed by phosphoglucomutase: DEACI_2489; phosphomannomutase / phosphoglucomutase: DEACI_0887.

[Further reactions]
  D-Glucose => D-Glucose 6-phosphate. ATP + D-Glucose <=> ADP + D-Glucose 6-phosphate (R00299, EC 2.7.1.2). Catalysed by glucokinase: DEACI_0663.
  D-Glucose 6-phosphate <=> D-Fructose 6-phosphate (R00771, EC 5.3.1.9). Catalysed by glucose-6-phosphate isomerase: DEACI_1910, DEACI_1406; glucose/mannose-6-phosphate isomerase: DEACI_1558.
  UDP-glucose + D-Glucose 6-phosphate => alpha,alpha'-Trehalose 6-phosphate. UDP-glucose + alpha-D-Glucose 6-phosphate <=> UDP + alpha,alpha'-Trehalose 6-phosphate (R02737, EC 2.4.1.15). Catalysed by trehalose 6-phosphate synthase/phosphatase: DEACI_1038.
  alpha,alpha'-Trehalose 6-phosphate => alpha,alpha-Trehalose. alpha,alpha'-Trehalose 6-phosphate + H2O <=> alpha,alpha-Trehalose + Orthophosphate (R02778, EC 3.1.3.12). Catalysed by trehalose 6-phosphate synthase/phosphatase: DEACI_1038.
  Cellobiose => 6-Phospho-beta-D-glucosyl-(1,4)-D-glucose. Protein N(pi)-phospho-L-histidine + Cellobiose <=> Protein histidine + 6-Phospho-beta-D-glucosyl-(1,4)-D-glucose (R11172, EC 2.7.1.205). Catalysed by cellobiose PTS system EIIA component: DEACI_3848; cellobiose PTS system EIIB component: DEACI_3850; cellobiose PTS system EIIC component: DEACI_3849.
  Maltose => D-Glucose. Maltose + H2O <=> 2 D-Glucose (R00028, EC 3.2.1.20). Catalysed by alpha-glucosidase: DEACI_2146.
  Dextrin => D-Glucose. Dextrin + H2O <=> D-Glucose + Dextrin (R01791, EC 3.2.1.10). Catalysed by oligo-1,6-glucosidase: DEACI_3912, DEACI_1039.
  Sucrose => D-Glucose + D-Fructose. Sucrose + H2O <=> D-Fructose + D-Glucose (R00801, EC 3.2.1.10, 3.2.1.20). Catalysed by oligo-1,6-glucosidase: DEACI_3912, DEACI_1039; alpha-glucosidase: DEACI_2146.
  Isomaltose => D-Glucose. Isomaltose + H2O <=> alpha-D-Glucose + D-Glucose (R01718, EC 3.2.1.10). Catalysed by oligo-1,6-glucosidase: DEACI_3912, DEACI_1039.

The pathway described above: Starch and sucrose metabolism - Acididesulfobacillus acetoxydans
KEGG pathway aacx00500
Class: Metabolism > Carbohydrate metabolism

[Modules complete in this genome]
  Glycogen biosynthesis, glucose-1P => glycogen/starch (M00854)
